Inorganic Ion Transport and Metabolism in Lysobacter enzymogenes C3
Subsystem of EMBL GEMs Lysobacter enzymogenes C3, a genome-scale metabolic model of Lysobacter enzymogenes C3. It holds 33 reactions and 29 genes.
The model file names no subsystems; reactions are grouped by the subsystem or pathway that their identifiers have in BiGG, VMH, KEGG or MetaCyc, so a group may be only a fragment of its pathway.

1. Arsenate reductase (ASR), EC 1.20.4.1
   Arsenate + 2 Reduced glutathione → Arsenite + Oxidized glutathione + H2O  (cytosol)
   Genes: WP_057947973.1

2. Calcium / sodium antiporter (1:1) (CAt6pp)
   Calcium [cytosol] + Sodium [periplasm] ⇌ Sodium [cytosol] + Calcium [periplasm]
   Genes: WP_057948946.1

3. Chloride transport out via proton antiport (2:1) (periplasm) (CLt3_2pp)
   H+ [cytosol] + 2 Chloride [periplasm] → 2 Chloride [cytosol] + H+ [periplasm]

4. Cuprous Oxidase (Cu+1) (CU1Opp), EC 1.16.3
   4 Cu+ + 4 H+ + O2 → 4 Cu2+ + 2 H2O  (periplasm)
   Genes: WP_082644301.1 or WP_082644739.1

5. Copper transport in via permease (no H+) (CU2tpp)
   Cu2+ [periplasm] → Cu2+ [cytosol]
   Genes: WP_078995732.1

6. Iron (II) transport via ABC system (periplasm) (FE2abcpp)
   ATP [cytosol] + H2O [cytosol] + Fe2+ [periplasm] → ADP [cytosol] + Fe2+ [cytosol] + H+ [cytosol] + Phosphate [cytosol]
   Genes: WP_057947234.1

7. Iron (+2) transport in via permease (no H+) (FE2tpp)
   Fe2+ [periplasm] → Fe2+ [cytosol]
   Genes: WP_078995732.1

8. Enterochelin transport (secretion periplasm) (FEENTERtex)
   Enterochelin [periplasm] + H+ [periplasm] → H+ [cytosol] + Enterochelin [extracellular space]
   Genes: WP_057946311.1 or WP_078998666.1

9. Ferroxidase (FEROpp), EC 1.16.3.1
   4 Fe2+ + 4 H+ + O2 → 4 Fe3+ + 2 H2O  (periplasm)
   Genes: WP_082644301.1 or WP_082644739.1

10. Magnesium (Mg+2) ABC transporter (ubtake, periplasm) (MG2uabcpp), EC 3.6.3.2
   ATP [cytosol] + H2O [cytosol] + Magnesium [periplasm] → ADP [cytosol] + H+ [cytosol] + Magnesium [cytosol] + Phosphate [cytosol]
   Genes: WP_057946577.1 or WP_057949543.1

11. Molybdate transport via ABC system (periplasm) (MOBDabcpp), EC 3.6.3.29
   ATP [cytosol] + H2O [cytosol] + Molybdate [periplasm] → ADP [cytosol] + H+ [cytosol] + Molybdate [cytosol] + Phosphate [cytosol]
   Genes: (WP_057946419.1 and WP_057946420.1 and WP_057946421.1) or (WP_057949466.1 and WP_057949467.1 and WP_057949468.1 and WP_082644723.1)

12. Sodium proton antiporter (H:NA is 2) (periplasm) (NAt3_2pp)
   Sodium [cytosol] + 2 H+ [periplasm] → 2 H+ [cytosol] + Sodium [periplasm]
   Genes: WP_078998185.1

13. Sodium transport out via proton antiport (cytoplasm to periplasm) (NAt3pp)
   Sodium [cytosol] + H+ [periplasm] → H+ [cytosol] + Sodium [periplasm]
   Genes: WP_057946869.1

14. Ammonia reversible transport (periplasm) (NH4tpp)
   Ammonium [periplasm] ⇌ Ammonium [cytosol]
   Genes: WP_082644895.1 (can also be spontaneous)

15. Nickle (Ni+2) transport out via proton antiport (periplasm) (NI2t3pp)
   Nickel [cytosol] + H+ [periplasm] → H+ [cytosol] + Nickel [periplasm]
   Genes: WP_078995922.1

16. O2 transport via diffusion (periplasm) (O2tpp)
   O2 [periplasm] ⇌ O2 [cytosol]
   Genes: none (spontaneous)

17. Phosphate reversible transport via symport (periplasm) (PIt2rpp)
   H+ [periplasm] + Phosphate [periplasm] ⇌ H+ [cytosol] + Phosphate [cytosol]
   Genes: WP_057948337.1

18. Phosphate transport via ABC system (uptake, periplasm) (PIuabcpp), EC 3.6.3.27
   ATP [cytosol] + H2O [cytosol] + Phosphate [periplasm] → ADP [cytosol] + H+ [cytosol] + 2 Phosphate [cytosol]
   Genes: WP_057948201.1 and WP_057948202.1 and WP_057948203.1 and WP_078998666.1

19. Salmochelin S4 Fe III transport via ABC system periplasm (SALCHS4FEabcpp)
   ATP [cytosol] + H2O [cytosol] + Salmochelin-S4-Fe-III [periplasm] → ADP [cytosol] + H+ [cytosol] + Phosphate [cytosol] + Salmochelin-S4-Fe-III [cytosol]

20. Salmochelin S4 Fe III reduction Fe III unloading (SALCHS4FER2)
   Reduced FMN + 2 Salmochelin-S4-Fe-III → 2 Fe2+ + FMN + 2 H+ + 2 Salmochelin-S4  (cytosol)

21. Salmochelin S4 transport secretion periplasm (SALCHS4tex)
   H+ [periplasm] + Salmochelin-S4 [periplasm] → H+ [cytosol] + Salmochelin-S4 [extracellular space]

22. Sulfate transport via ABC system (periplasm) (SULabcpp), EC 3.6.3.25
   ATP [cytosol] + H2O [cytosol] + Sulfate [periplasm] → ADP [cytosol] + H+ [cytosol] + Phosphate [cytosol] + Sulfate [cytosol]
   Genes: (WP_057946419.1 and WP_057946420.1 and WP_057946421.1) or (WP_057949466.1 and WP_057949467.1 and WP_057949468.1 and WP_082644723.1)

23. Thiosulfate transport via ABC system (periplasm) (TSULabcpp), EC 3.6.3.25
   ATP [cytosol] + H2O [cytosol] + Thiosulfate [periplasm] → ADP [cytosol] + H+ [cytosol] + Phosphate [cytosol] + Thiosulfate [cytosol]
   Genes: WP_057949466.1 and WP_057949467.1 and WP_057949468.1 and WP_082644723.1

24. Cadmium (Cd+2) transport out via proton antiport (periplasm) (CD2t3pp)
   Cadmium [cytosol] + H+ [periplasm] → H+ [cytosol] + Cadmium [periplasm]
   Genes: WP_078995922.1

25. Cadmium (+2) transport in via permease (no H+) (CD2tpp)
   Cadmium [periplasm] → Cadmium [cytosol]
   Genes: WP_078995732.1

26. Cobalt (Co+2) transport out via proton antiport (periplasm) (COBALT2t3pp)
   Co2+ [cytosol] + H+ [periplasm] → H+ [cytosol] + Co2+ [periplasm]
   Genes: WP_078995922.1

27. Cobalt transport in via permease (no H+) (COBALT2tpp)
   Co2+ [periplasm] → Co2+ [cytosol]
   Genes: WP_078995732.1

28. Potassium transport in via proton symport (periplasm) (Kt2pp)
   H+ [periplasm] + Potassium [periplasm] → H+ [cytosol] + Potassium [cytosol]
   Genes: WP_078995538.1

29. Potassium transport out via proton antiport (periplasm) (Kt3pp)
   Potassium [cytosol] + H+ [periplasm] → H+ [cytosol] + Potassium [periplasm]
   Genes: WP_057946869.1 or WP_057948228.1 or WP_057948765.1 or WP_057949423.1

30. Manganese (Mn+2) transport out via proton antiport (periplasm) (MN2t3pp)
   Mn2+ [cytosol] + H+ [periplasm] → H+ [cytosol] + Mn2+ [periplasm]
   Genes: WP_078995922.1

31. Manganese transport in via permease (no H+) (MN2tpp)
   Mn2+ [periplasm] → Mn2+ [cytosol]
   Genes: WP_078995732.1

32. Zinc (Zn+2) transport out via proton antiport (periplasm) (ZN2t3pp)
   Zinc [cytosol] + H+ [periplasm] → H+ [cytosol] + Zinc [periplasm]
   Genes: WP_078995922.1

33. Zinc transport in via permease (no H+) (ZN2tpp)
   Zinc [periplasm] → Zinc [cytosol]
   Genes: WP_078995732.1

Genes: WP_057947973.1, WP_057948946.1, WP_078995922.1, WP_078995732.1, WP_082644301.1, WP_082644739.1, WP_057947234.1, WP_057946311.1, WP_078998666.1, WP_078995538.1, WP_057946869.1, WP_057948228.1, WP_057948765.1, WP_057949423.1, WP_057946577.1, WP_057949543.1, WP_057946419.1, WP_057946420.1, WP_057946421.1, WP_057949466.1, WP_057949467.1, WP_057949468.1, WP_082644723.1, WP_078998185.1, WP_082644895.1, WP_057948337.1, WP_057948201.1, WP_057948202.1, WP_057948203.1